A KEGG organism pathway
Organism: Oncorhynchus tshawytscha (Chinook salmon) (Eukaryotes > Animals > Fishes > other Teleostei)
Projected from a reference pathway through KEGG orthologs, so not all of it need apply to this organism.

## Reaction sequence 1
1) Choline => Choline phosphate. ATP + Choline <=> ADP + Choline phosphate (R01021, EC 2.7.1.32). Catalysed by choline/ethanolamine kinase: chka (112218550), chkb (112218643), 112252373.
2) Choline phosphate => CDP-choline. CTP + Choline phosphate <=> Diphosphate + CDP-choline (R01890, EC 2.7.7.15). Catalysed by choline-phosphate cytidylyltransferase: 112227647, 112228892, 112230604, 112234910, 112236850, pcyt1aa (112244598), 112260334.
3) CDP-choline => Phosphatidylcholine. CDP-choline + 1,2-Diacyl-sn-glycerol <=> CMP + Phosphatidylcholine (R01321, EC 2.7.8.2). Catalysed by diacylglycerol cholinephosphotransferase: 112214209, chpt1 (112216999); choline/ethanolamine phosphotransferase: 112215942, 112221579, 112244891, 112254870.

## Reaction sequence 2
1) Phosphatidylethanolamine => Phosphatidyl-N-methylethanolamine. S-Adenosyl-L-methionine + Phosphatidylethanolamine <=> S-Adenosyl-L-homocysteine + Phosphatidyl-N-methylethanolamine (R02056, EC 2.1.1.17). Catalysed by phosphatidylethanolamine/phosphatidyl-N-methylethanolamine N-methyltransferase: pemt (112223523).
2) Phosphatidyl-N-methylethanolamine => Phosphatidyl-N-dimethylethanolamine. S-Adenosyl-L-methionine + Phosphatidyl-N-methylethanolamine <=> S-Adenosyl-L-homocysteine + Phosphatidyl-N-dimethylethanolamine (R03424, EC 2.1.1.71). Catalysed by phosphatidylethanolamine/phosphatidyl-N-methylethanolamine N-methyltransferase: pemt.
3) Phosphatidyl-N-dimethylethanolamine => Phosphatidylcholine. S-Adenosyl-L-methionine + Phosphatidyl-N-dimethylethanolamine <=> S-Adenosyl-L-homocysteine + Phosphatidylcholine (R01320, EC 2.1.1.71). Catalysed by phosphatidylethanolamine/phosphatidyl-N-methylethanolamine N-methyltransferase: pemt.

## Reaction sequence 3
1) Ethanolamine => Ethanolamine phosphate. ATP + Ethanolamine <=> ADP + Ethanolamine phosphate (R01468, EC 2.7.1.82). Catalysed by ethanolamine kinase: 112214306, zgc:113516 (112218248), etnk2 (112218261), 112254530, 112256545; choline/ethanolamine kinase: chka, chkb, 112252373.
2) Ethanolamine phosphate => CDP-ethanolamine. CTP + Ethanolamine phosphate <=> Diphosphate + CDP-ethanolamine (R02038, EC 2.7.7.14). Catalysed by ethanolamine-phosphate cytidylyltransferase: 112225789, pcyt2 (112241079).
3) CDP-ethanolamine => Phosphatidylethanolamine. CDP-ethanolamine + 1,2-Diacyl-sn-glycerol <=> CMP + Phosphatidylethanolamine (R02057, EC 2.7.8.1). Catalysed by ethanolaminephosphotransferase: selenoi (112239291); choline/ethanolamine phosphotransferase: 112215942, 112221579, 112244891, 112254870.

## Reaction sequence 4 (genes listed for only part of it)
1) Phosphatidate => CDP-diacylglycerol. CTP + Phosphatidate <=> Diphosphate + CDP-diacylglycerol (R01799, EC 2.7.7.41). Catalysed by phosphatidate cytidylyltransferase: 112248055, 112248653, 112249418, 112262686.
2) CDP-diacylglycerol => Phosphatidylserine. Reaction R01800. No gene is listed for this step.
3) Phosphatidylserine => Phosphatidylethanolamine. Phosphatidylserine <=> Phosphatidylethanolamine + CO2 (R02055, EC 4.1.1.65). Catalysed by phosphatidylserine decarboxylase: 112220305, 112230794.

## Further reactions
Choline => Acetylcholine. Acetyl-CoA + Choline <=> CoA + Acetylcholine (R01023, EC 2.3.1.6). Catalysed by choline O-acetyltransferase: 112239448, 112258237, 121840769.
Acetylcholine => Choline. Acetylcholine + H2O <=> Choline + Acetate (R01026, EC 3.1.1.7). Catalysed by acetylcholinesterase: ache (112214527), 112260959, 112267786.
Choline phosphate => Choline. Choline phosphate + H2O <=> Choline + Orthophosphate (R06871, EC 3.1.3.75). Catalysed by phosphoethanolamine/phosphocholine phosphatase: 112223761, 112225966, phospho1 (112258623).
Phosphatidylcholine => Phosphatidate. Phosphatidylcholine + H2O <=> Phosphatidate + Choline (R01310, EC 3.1.4.4). Catalysed by phospholipase D1/2: 112228633, 112236926, 112253677, 112257772, 112267676; phospholipase D3/4: 112256637, 112261843, 112265125, 112266777.
Phosphatidate => 1,2-Diacyl-sn-glycerol. Phosphatidate + H2O <=> 1,2-Diacyl-sn-glycerol + Orthophosphate (R02239, EC 3.1.3.4). Catalysed by phospholipid phosphatase: 112219678, 112225759, ppap2d (112226210), 112226758, 112235113, 112235933, 112248794, plpp3 (112248866), 112250889, 112251092, plpp1a (112257291), 112260676, 112262613, 112266389; phosphatidate phosphatase LPIN: 112214250, 112215660, 112227965, 112246209, 112255733, 112262204; diacylglycerol diphosphate phosphatase / phosphatidate phosphatase: 112223276, 112249694, 112253506, plpp5 (112254778).
1,2-Diacyl-sn-glycerol => Phosphatidate. ATP + 1,2-Diacyl-sn-glycerol <=> ADP + Phosphatidate (R02240, EC 2.7.1.107). Catalysed by diacylglycerol kinase (ATP): si:dkey-172j4.3 (112214498), 112215043, 112215931, 112216243, 112216676, dgki (112217160), dgkzb (112218298), 112221848, 112223025, dgkb (112223680), 112224228, dgkg (112224251), 112224720, 112225310, 112225602, 112230339, 112238399, 112245509, 112249011, 112256151, 112264172.
Phosphatidylcholine => 1-Acyl-sn-glycero-3-phosphocholine. Phosphatidylcholine + H2O <=> 1-Acyl-sn-glycero-3-phosphocholine + Fatty acid (R01315, EC 3.1.1.4). Catalysed by secretory phospholipase A2: 112223948, 112225840, 112233520, pla2g12b (112238047), 112239756, 112245605, 112245653, 112246030, pla2g1b (112248393), 112248394, pla2g3 (112257262), pla2g12a (112261269), 112264002, proca1 (112265507), 112267081; phospholipase B1, membrane-associated: 112217892, 112222909, 112250504, si:dkey-177p2.18 (112251751); cytosolic phospholipase A2: 112227067, 112250949, pla2g4ab (112251393), 112252956, 112254067, 112259896, 112259898; calcium-independent phospholipase A2: pla2g6 (112230081); HRAS-like suppressor 3: rarres3l (112221154), 112221156, 112231310, 112255936, 121846883.
1-Acyl-sn-glycero-3-phosphocholine => Phosphatidylcholine. Acyl-CoA + 1-Acyl-sn-glycero-3-phosphocholine <=> CoA + Phosphatidylcholine (R01318, EC 2.3.1.23). Catalysed by lysophosphatidylcholine acyltransferase / lyso-PAF acetyltransferase: 112229585, 112236980, 112264518, 121843940, 121846390; lysophospholipid acyltransferase: 112214559, 112259741; lysophospholipid acyltransferase 5: 112223113, 112246549.
Phosphatidylcholine => 2-Acyl-sn-glycero-3-phosphocholine. Phosphatidylcholine + H2O <=> 2-Acyl-sn-glycero-3-phosphocholine + Fatty acid (R01316, EC 3.1.1.32). Catalysed by HRAS-like suppressor 3: rarres3l, 112221156, 112231310, 112255936, 121846883.
Phosphatidylcholine => 1-Acyl-sn-glycero-3-phosphocholine. Phosphatidylcholine + Sterol <=> 1-Acyl-sn-glycero-3-phosphocholine + Steryl ester (R02114, EC 2.3.1.43). Catalysed by lecithin-cholesterol acyltransferase: lcat (112218440), 112239001.
1-Acyl-sn-glycero-3-phosphocholine => sn-Glycero-3-phosphocholine. 1-Acyl-sn-glycero-3-phosphocholine + H2O <=> sn-Glycero-3-phosphocholine + Fatty acid (R02746, EC 3.1.1.5). Catalysed by lysophospholipase I: 112216570, lypla1 (112227956); lysophospholipase III: pla2g15 (112218444), 112252264; phospholipase B1, membrane-associated: 112217892, 112222909, 112250504, si:dkey-177p2.18; lysophospholipid hydrolase: 112230111, 112230500, 112248698, 112263912, 112265326.
sn-Glycero-3-phosphocholine => sn-Glycerol 3-phosphate + Choline. sn-Glycero-3-phosphocholine + H2O <=> Choline + sn-Glycerol 3-phosphate (R01030, EC 3.1.4.2). Catalysed by glycerophosphocholine phosphodiesterase GPCPD1: 112217816, 112250575; glycerophosphocholine phosphodiesterase: 112267446.
sn-Glycerol 3-phosphate <=> Glycerone phosphate. sn-Glycerol 3-phosphate + NAD+ <=> Glycerone phosphate + NADH + H+ (R00842, EC 1.1.1.8). Catalysed by glycerol-3-phosphate dehydrogenase (NAD+): 112215801, 112222054, 112222157, gpd1l (112240855), 112253839, 112266489.
Glycerone phosphate => Acylglycerone phosphate. Acyl-CoA + Glycerone phosphate <=> CoA + Acylglycerone phosphate (R01013, EC 2.3.1.42). Catalysed by glyceronephosphate O-acyltransferase: gnpat2 (112239009), gnpat (112250169).
1-Acyl-sn-glycerol 3-phosphate => Phosphatidate. Phosphatidate + CoA <=> 1-Acyl-sn-glycerol 3-phosphate + Acyl-CoA (R02241, EC 2.3.1.51). Catalysed by lysophosphatidate acyltransferase: agpat2 (112220202), 112230899; lysocardiolipin and lysophospholipid acyltransferase: lclat1 (112261635); lysophospholipid acyltransferase 1/2: mboat2b (112217452), mboat1 (112225229), 112249982, mboat2a (112256500), 112262023; lysophosphatidic acid acyltransferase / lysophosphatidylinositol acyltransferase: agpat4 (112224606), 112234363, 112236422, 112237276, 112253927, 112253991; lysophosphatidiate acyltransferase: 112224645, 112257022.
sn-Glycerol 3-phosphate <=> Glycerone phosphate. sn-Glycerol 3-phosphate + FAD <=> Glycerone phosphate + FADH2 (R00848, EC 1.1.5.3). Catalysed by glycerol-3-phosphate dehydrogenase: 112225171, 112239139.
sn-Glycerol 3-phosphate => 1-Acyl-sn-glycerol 3-phosphate. sn-Glycerol 3-phosphate + Acyl-CoA <=> 1-Acyl-sn-glycerol 3-phosphate + CoA (R00851, EC 2.3.1.15). Catalysed by glycerol-3-phosphate O-acyltransferase 1/2: gpam (112223775), gpat2 (112263979); glycerol-3-phosphate O-acyltransferase 3/4: 112219508, 112248488, 112248783, gpat3 (112257518), 112257591, agpat9l (112262627), 112262913.
CDP-glycerol => sn-Glycerol 3-phosphate. CDP-glycerol + H2O <=> CMP + sn-Glycerol 3-phosphate (R00855, EC 3.6.1.16). Catalysed by manganese-dependent ADP-ribose/CDP-alcohol diphosphatase: adprm (112233704).
Phosphatidylcholine => Phosphatidylserine. Phosphatidylcholine + L-Serine <=> Phosphatidylserine + Choline (R07377). Catalysed by phosphatidylserine synthase 1: 112229468, ptdss1a (112239727), ptdss1b (112264369).
Phosphatidylserine => 2-Acyl-sn-glycero-3-phosphoserine. Phosphatidylserine + H2O <=> 2-Acyl-sn-glycero-3-phosphoserine + Fatty acid (R04034, EC 3.1.1.111, 3.1.1.32). Catalysed by phosphatidylserine sn-1 acylhydrolase: 112225480, 112240615; HRAS-like suppressor 3: rarres3l, 112221156, 112231310, 112255936, 121846883.
2-Acyl-sn-glycero-3-phosphocholine => sn-Glycero-3-phosphocholine. 2-Acyl-sn-glycero-3-phosphocholine + H2O <=> sn-Glycero-3-phosphocholine + Fatty acid (R02747, EC 3.1.1.5). Catalysed by lysophospholipase II: 112229898, lypla2 (112264858); phospholipase B1, membrane-associated: 112217892, 112222909, 112250504, si:dkey-177p2.18; lysophospholipid hydrolase: 112230111, 112230500, 112248698, 112263912, 112265326.
Phosphatidylethanolamine => Phosphatidate. Phosphatidylethanolamine + H2O <=> Ethanolamine + Phosphatidate (R02051, EC 3.1.4.4). Catalysed by phospholipase D1/2: 112228633, 112236926, 112253677, 112257772, 112267676; phospholipase D3/4: 112256637, 112261843, 112265125, 112266777.
Phosphatidylethanolamine => Ethanolamine phosphate + 1,2-Diacyl-sn-glycerol. Phosphatidylethanolamine + H2O <=> 1,2-Diacyl-sn-glycerol + Ethanolamine phosphate (R02052, EC 3.1.4.62). Catalysed by sphingomyelin synthase / ceramide phosphoethanolamine synthase / phosphatidylethanolamine phospholipase C: 112223437, 112224281, 112240270, sgms2a (112241731), 112253029; ceramide phosphoethanolamine synthase / phosphatidylethanolamine phospholipase C: 112223937, 112245615, samd8 (112258047).
Ethanolamine phosphate => Acetaldehyde. Ethanolamine phosphate + H2O <=> Acetaldehyde + Ammonia + Orthophosphate (R00748, EC 4.2.3.2). Catalysed by ethanolamine-phosphate phospho-lyase: etnppl (112260124).
Ethanolamine phosphate => N-Methylethanolamine phosphate. S-Adenosyl-L-methionine + Ethanolamine phosphate <=> S-Adenosyl-L-homocysteine + N-Methylethanolamine phosphate (R02037, EC 2.1.1.103). Catalysed by phosphoethanolamine N-methyltransferase: 112236062, 112247711.
N-Methylethanolamine phosphate => Phosphodimethylethanolamine. S-Adenosyl-L-methionine + N-Methylethanolamine phosphate <=> S-Adenosyl-L-homocysteine + Phosphodimethylethanolamine (R06868, EC 2.1.1.103). Catalysed by phosphoethanolamine N-methyltransferase: 112236062, 112247711.
Phosphodimethylethanolamine => Choline phosphate. S-Adenosyl-L-methionine + Phosphodimethylethanolamine <=> S-Adenosyl-L-homocysteine + Choline phosphate (R06869, EC 2.1.1.103). Catalysed by phosphoethanolamine N-methyltransferase: 112236062, 112247711.
Ethanolamine phosphate => Ethanolamine. Ethanolamine phosphate + H2O <=> Ethanolamine + Orthophosphate (R06870, EC 3.1.3.75). Catalysed by phosphoethanolamine/phosphocholine phosphatase: 112223761, 112225966, phospho1.
Phosphatidylethanolamine => 1-Acyl-sn-glycero-3-phosphoethanolamine. Phosphatidylethanolamine + H2O <=> 1-Acyl-sn-glycero-3-phosphoethanolamine + Fatty acid (R02053, EC 3.1.1.4). Catalysed by secretory phospholipase A2: 112223948, 112225840, 112233520, pla2g12b, 112239756, 112245605, 112245653, 112246030, pla2g1b, 112248394, pla2g3, pla2g12a, 112264002, proca1, 112267081; phospholipase B1, membrane-associated: 112217892, 112222909, 112250504, si:dkey-177p2.18; cytosolic phospholipase A2: 112227067, 112250949, pla2g4ab, 112252956, 112254067, 112259896, 112259898; calcium-independent phospholipase A2: pla2g6; HRAS-like suppressor 3: rarres3l, 112221156, 112231310, 112255936, 121846883.
1-Acyl-sn-glycero-3-phosphoethanolamine => sn-Glycero-3-phosphoethanolamine. 1-Acyl-sn-glycero-3-phosphoethanolamine + H2O <=> Fatty acid + sn-Glycero-3-phosphoethanolamine (R03416, EC 3.1.1.5). Catalysed by lysophospholipase I: 112216570, lypla1; phospholipase B1, membrane-associated: 112217892, 112222909, 112250504, si:dkey-177p2.18; lysophospholipid hydrolase: 112230111, 112230500, 112248698, 112263912, 112265326.
sn-Glycero-3-phosphoethanolamine => Ethanolamine + sn-Glycerol 3-phosphate. sn-Glycero-3-phosphoethanolamine + H2O <=> Ethanolamine + sn-Glycerol 3-phosphate (R01470, EC 3.1.4.2). Catalysed by glycerophosphocholine phosphodiesterase GPCPD1: 112217816, 112250575; glycerophosphocholine phosphodiesterase: 112267446.
1-Acyl-sn-glycero-3-phosphoethanolamine => Phosphatidylethanolamine. Phosphatidylethanolamine + CoA <=> 1-Acyl-sn-glycero-3-phosphoethanolamine + Acyl-CoA (R04480, EC 2.3.1.23). Catalysed by lysophospholipid acyltransferase: 112214559, 112259741; lysophospholipid acyltransferase 5: 112223113, 112246549; lysophospholipid acyltransferase 1/2: mboat2b, mboat1, 112249982, mboat2a, 112262023.
Phosphatidylethanolamine => 2-Acyl-sn-glycero-3-phosphoethanolamine. Phosphatidylethanolamine + H2O <=> 2-Acyl-sn-glycero-3-phosphoethanolamine + Fatty acid (R02054, EC 3.1.1.32). Catalysed by HRAS-like suppressor 3: rarres3l, 112221156, 112231310, 112255936, 121846883.
2-Acyl-sn-glycero-3-phosphoethanolamine => sn-Glycero-3-phosphoethanolamine. 2-Acyl-sn-glycero-3-phosphoethanolamine + H2O <=> Fatty acid + sn-Glycero-3-phosphoethanolamine (R03417, EC 3.1.1.5). Catalysed by lysophospholipase II: 112229898, lypla2; phospholipase B1, membrane-associated: 112217892, 112222909, 112250504, si:dkey-177p2.18; lysophospholipid hydrolase: 112230111, 112230500, 112248698, 112263912, 112265326.
Phosphatidylethanolamine => Phosphatidylserine. Phosphatidylethanolamine + L-Serine <=> Phosphatidylserine + Ethanolamine (R07376, EC 2.7.8.29). Catalysed by phosphatidylserine synthase 2: ptdss2 (112218382).
CDP-diacylglycerol => Phosphatidylglycerophosphate. CDP-diacylglycerol + sn-Glycerol 3-phosphate <=> CMP + Phosphatidylglycerophosphate (R01801, EC 2.7.8.5). Catalysed by CDP-diacylglycerol---glycerol-3-phosphate 3-phosphatidyltransferase: 112229889, 112257339.
CDP-diacylglycerol + Phosphatidylglycerol => Cardiolipin. Phosphatidylglycerol + CDP-diacylglycerol <=> Cardiolipin + CMP (R02030, EC 2.7.8.41). Catalysed by cardiolipin synthase (CMP-forming): crls1 (112261675).
Monolysocardiolipin => Cardiolipin. Acyl-CoA + Monolysocardiolipin <=> CoA + Cardiolipin (R09037, EC 2.3.1.-). Catalysed by monolysocardiolipin acyltransferase: tafazzin (112215278); lysocardiolipin and lysophospholipid acyltransferase: lclat1.
CDP-diacylglycerol => 1-Phosphatidyl-D-myo-inositol. CDP-diacylglycerol + myo-Inositol <=> CMP + 1-Phosphatidyl-D-myo-inositol (R01802, EC 2.7.8.11). Catalysed by CDP-diacylglycerol--inositol 3-phosphatidyltransferase: cdipt (112258409).
1-Acylglycerophosphoinositol => 1-Phosphatidyl-D-myo-inositol. Acyl-CoA + 1-Acylglycerophosphoinositol <=> CoA + 1-Phosphatidyl-D-myo-inositol (R09034, EC 2.3.1.-). Catalysed by lysocardiolipin and lysophospholipid acyltransferase: lclat1; lysophospholipid acyltransferase 7: mboat7 (112225743); lysophosphatidic acid acyltransferase / lysophosphatidylinositol acyltransferase: agpat4, 112234363, 112236422, 112237276, 112253927, 112253991.
1-Acyl-sn-glycero-3-phosphoserine => Phosphatidylserine. Acyl-CoA + 1-Acyl-sn-glycero-3-phosphoserine <=> CoA + Phosphatidylserine (R09035, EC 2.3.1.-). Catalysed by lysophospholipid acyltransferase: 112214559, 112259741; lysophospholipid acyltransferase 5: 112223113, 112246549; lysophospholipid acyltransferase 1/2: mboat2b, mboat1, 112249982, mboat2a, 112262023.
1-Acyl-sn-glycero-3-phosphoglycerol => Phosphatidylglycerol. Acyl-CoA + 1-Acyl-sn-glycero-3-phosphoglycerol <=> CoA + Phosphatidylglycerol (R09036, EC 2.3.1.-). Catalysed by lysophosphatidylcholine acyltransferase / lyso-PAF acetyltransferase: 112229585, 112236980, 112264518, 121843940, 121846390; lysophospholipid acyltransferase: 112214559, 112259741; lysocardiolipin and lysophospholipid acyltransferase: lclat1; lysophosphatidylglycerol acyltransferase 1: 112237258, lpgat1 (112249952).

Name of this pathway: Glycerophospholipid metabolism - Oncorhynchus tshawytscha (Chinook salmon)
KEGG pathway otw00564
Class: Metabolism > Lipid metabolism

## Modules complete in this genome
Phosphatidylcholine (PC) biosynthesis, choline => PC (M00090)
Phosphatidylcholine (PC) biosynthesis, PE => PC (M00091)
Phosphatidylethanolamine (PE) biosynthesis, ethanolamine => PE (M00092)
